# MUC6
Organism: Homo sapiens
Evidence: text mining, prediction, high-throughput screens or automatic expansion of pathway diagrams; not curated as such by hand
Identifier: Q6W4X9
Protein name: Mucin-6

Text-mined or predicted regulation:
1. AIRE (Autoimmune regulator) induces transcription of MUC6 [ExTRI; PMID 17360567]
2. ATOH1 (Transcription factor ATOH1) induces transcription of MUC6 [GEREDB; PMID 16647036]
3. GATA5 (Transcription factor GATA-5) induces transcription of MUC6 [ExTRI; PMID 14986113]
4. Transcription factors without a cited paper, each regulates transcription of MUC6: CTCF, EGR1, RUNX1 [PAZAR, DoRothEA confidence D]